Organism: Phallusia mammillata. Proteins placed by automatic annotation (unreviewed entries).

Member: sulfite oxidase (EC 1.8.3.1). Genes: Suox (A0A6F9DTD4)
  sulfite + O2 + H2O = sulfate + H2O2 [RHEA:24600]

Pathway: sulfur metabolism (energy metabolism) in Phallusia mammillata.
